MapMan bin: RNA processing > mRNA sequestration > mRNA-binding regulatory factor (RBP45/47)
Species: Ananas comosus
Database: MapMan bin assignment (PLAZA 5.0)
Identifier: 16.8.4
Parent bin: RNA processing > mRNA sequestration

Genes assigned to this bin (8):
Aco000061, Aco007427, Aco002081, Aco014751, LOC109711746, LOC109706485, Aco009046, Aco025727
